Glycolysis in Massiliimicrobium timonense

Class: Carbohydrate degradation. Proteins placed by automatic annotation (unreviewed entries).

Sub-pathway: D-glyceraldehyde 3-phosphate and glycerone phosphate from D-glucose
Step 2 of 4: glucose-6-phosphate isomerase (EC 5.3.1.9). Genes: pgi (B5E75_12395, A0A1Y4SQV6)
  alpha-D-glucose 6-phosphate = beta-D-fructose 6-phosphate [RHEA:11816]
Step 3 of 4: diphosphate--fructose-6-phosphate 1-phosphotransferase (EC 2.7.1.90). Genes: pfp (B5E75_04425, A0A1Y4SZC7)
  beta-D-fructose 6-phosphate + diphosphate = beta-D-fructose 1,6-bisphosphate + phosphate + H(+) [RHEA:13613]
Step 3 of 4: 6-phosphofructokinase (EC 2.7.1.11). Genes: pfkA (B5E75_02430, A0A1Y4T134), pfkA (B5E75_03930, A0A1Y4T2I2)
  beta-D-fructose 6-phosphate + ATP = beta-D-fructose 1,6-bisphosphate + ADP + H(+) [RHEA:16109]

Sub-pathway: D-glyceraldehyde 3-phosphate from glycerone phosphate
Step 1 of 1: triose-phosphate isomerase (EC 5.3.1.1). Genes: tpiA (B5E75_04730, A0A1Y4SYY1)
  D-glyceraldehyde 3-phosphate = dihydroxyacetone phosphate [RHEA:18585]

Sub-pathway: pyruvate from D-glyceraldehyde 3-phosphate
Step 2 of 5: phosphoglycerate kinase (EC 2.7.2.3). Genes: pgk (B5E75_04735, A0A1Y4SYX5)
  (2R)-3-phosphoglycerate + ATP = (2R)-3-phospho-glyceroyl phosphate + ADP [RHEA:14801]
Step 3 of 5: phosphoglycerate mutase (2,3-diphosphoglycerate-dependent) (EC 5.4.2.11); phosphoglycerate mutase (2,3-diphosphoglycerate-independent) (EC 5.4.2.12). Genes: gpmI (B5E75_08425, A0A1Y4SYW1)
  (2R)-2-phosphoglycerate = (2R)-3-phosphoglycerate [RHEA:15901]
Step 4 of 5: phosphopyruvate hydratase (EC 4.2.1.11). Genes: eno (B5E75_04755, A0A1Y4T2A9)
  (2R)-2-phosphoglycerate = phosphoenolpyruvate + H2O [RHEA:10164]
Step 5 of 5: pyruvate kinase (EC 2.7.1.40). Genes: B5E75_02425 (A0A1Y4T150)
  pyruvate + ATP = phosphoenolpyruvate + ADP + H(+) [RHEA:18157]

Not placed at a step:
Other members. Genes: B5E75_02340 (A0A1Y4T2M4)
